Pathway: Pantothenate and CoA biosynthesis - Flavobacterium album
KEGG pathway falb00770
Organism: Flavobacterium album (Prokaryotes > Bacteria > Bacteroidota > Flavobacterium)
The steps and any description are KEGG's general ones. This genome's genes are matched to them by orthology.
Class: Metabolism > Metabolism of cofactors and vitamins

Coenzyme A biosynthesis, pantothenate => CoA (module M00120, complete in this genome)
1. Pantothenate => D-4'-Phosphopantothenate. ATP + Pantothenate <=> ADP + D-4'-Phosphopantothenate (R03018, EC 2.7.1.33). Catalysed by type III pantothenate kinase: HYN59_07295.
2. D-4'-Phosphopantothenate => (R)-4'-Phosphopantothenoyl-L-cysteine. CTP + D-4'-Phosphopantothenate + L-Cysteine <=> CMP + Diphosphate + (R)-4'-Phosphopantothenoyl-L-cysteine (R04231, EC 6.3.2.5). Catalysed by phosphopantothenoylcysteine decarboxylase / phosphopantothenate---cysteine ligase: coaBC (HYN59_11155).
3. (R)-4'-Phosphopantothenoyl-L-cysteine => Pantetheine 4'-phosphate. (R)-4'-Phosphopantothenoyl-L-cysteine <=> Pantetheine 4'-phosphate + CO2 (R03269, EC 4.1.1.36). Catalysed by phosphopantothenoylcysteine decarboxylase / phosphopantothenate---cysteine ligase: coaBC.
4. Pantetheine 4'-phosphate <=> Dephospho-CoA. ATP + Pantetheine 4'-phosphate <=> Diphosphate + Dephospho-CoA (R03035, EC 2.7.7.3). Catalysed by pantetheine-phosphate adenylyltransferase: HYN59_09910.
5. Dephospho-CoA => CoA. ATP + Dephospho-CoA <=> ADP + CoA (R00130, EC 2.7.1.24). Catalysed by dephospho-CoA kinase: HYN59_11190.

Pantothenate biosynthesis, valine/L-aspartate => pantothenate (module M00119, partly present)
1. L-Valine <=> 3-Methyl-2-oxobutanoic acid. L-Valine + 2-Oxoglutarate <=> 3-Methyl-2-oxobutanoic acid + L-Glutamate (R01214, EC 2.6.1.42). Catalysed by branched-chain amino acid aminotransferase: HYN59_00555, HYN59_10975.
2. 3-Methyl-2-oxobutanoic acid => 2-Dehydropantoate. 5,10-Methylenetetrahydrofolate + 3-Methyl-2-oxobutanoic acid + H2O <=> Tetrahydrofolate + 2-Dehydropantoate (R01226, EC 2.1.2.11). Catalysed by 3-methyl-2-oxobutanoate hydroxymethyltransferase: panB (HYN59_13145).
3. 2-Dehydropantoate <=> (R)-Pantoate. Reaction R02472. No gene is listed for this step.
4. New starting compound: L-Aspartate => beta-Alanine. L-Aspartate <=> beta-Alanine + CO2 (R00489, EC 4.1.1.11). Catalysed by aspartate 1-decarboxylase: HYN59_05550; tyrosine decarboxylase / aspartate 1-decarboxylase: HYN59_13485.
5. (R)-Pantoate + beta-Alanine => Pantothenate. ATP + (R)-Pantoate + beta-Alanine <=> AMP + Diphosphate + Pantothenate (R02473, EC 6.3.2.1). Catalysed by pantoate--beta-alanine ligase: HYN59_05555.

Further reactions
- CoA + Apo-[acyl-carrier protein] => Acyl-carrier protein + Adenosine 3',5'-bisphosphate. CoA + Apo-[acyl-carrier protein] <=> Adenosine 3',5'-bisphosphate + Acyl-carrier protein (R01625, EC 2.7.8.-). Catalysed by 4'-phosphopantetheinyl transferase: HYN59_06370.
- Acyl-carrier protein => Pantetheine 4'-phosphate + Apo-[acyl-carrier protein]. Acyl-carrier protein + H2O <=> Pantetheine 4'-phosphate + Apo-[acyl-carrier protein] (R01623, EC 3.1.4.14). Catalysed by acyl carrier protein phosphodiesterase: HYN59_14290.
- Pantetheine => Pantetheine 4'-phosphate. ATP + Pantetheine <=> ADP + Pantetheine 4'-phosphate (R02971, EC 2.7.1.33). Catalysed by type III pantothenate kinase: HYN59_07295.
- N-((R)-Pantothenoyl)-L-cysteine => (R)-4'-Phosphopantothenoyl-L-cysteine. ATP + N-((R)-Pantothenoyl)-L-cysteine <=> ADP + (R)-4'-Phosphopantothenoyl-L-cysteine (R04391, EC 2.7.1.33). Catalysed by type III pantothenate kinase: HYN59_07295.

Modules complete in this genome
- Coenzyme A biosynthesis, pantothenate => CoA (M00120)
